A KEGG organism pathway
Organism: Ctenopharyngodon idella (grass carp) (Eukaryotes > Animals > Fishes > Cypriniformes)
Derived from the reference map by orthology, which does not show that the pathway is active here.

## Reaction sequence 1
Step 1: N-Acylsphingosine => Galactosylceramide. UDP-alpha-D-galactose + N-Acylsphingosine <=> UDP + Galactosylceramide (R01500, EC 2.4.1.47). Catalysed by ceramide galactosyltransferase: ugt8 (127518492).
Step 2: Galactosylceramide => Sulfatide. 3'-Phosphoadenylyl sulfate + Galactosylceramide <=> Adenosine 3',5'-bisphosphate + Sulfatide (R04017, EC 2.8.2.11). Catalysed by galactosylceramide sulfotransferase: 127509577, gal3st1a (127513656), gal3st1b (127520490).
Step 3: New starting compound: 1-Alkyl-2-acylglycerol => Galactosyl-1-alkyl-2-acylglycerol. 1-Alkyl-2-acylglycerol + UDP-alpha-D-galactose <=> Galactosyl-1-alkyl-2-acylglycerol + UDP (R10804, EC 2.4.1.47). Catalysed by ceramide galactosyltransferase: ugt8.
Step 4: Galactosyl-1-alkyl-2-acylglycerol => Seminolipid. 3'-Phosphoadenylyl sulfate + Galactosyl-1-alkyl-2-acylglycerol <=> Adenosine 3',5'-bisphosphate + Seminolipid (R10805, EC 2.8.2.11). Catalysed by galactosylceramide sulfotransferase: 127509577, gal3st1a, gal3st1b.

## Further reactions
- 1-(1-Alkenyl)-sn-glycero-3-phosphocholine => sn-Glycero-3-phosphocholine. 1-(1-Alkenyl)-sn-glycero-3-phosphocholine + H2O <=> Aldehyde + sn-Glycero-3-phosphocholine (R02745, EC 3.3.2.2). Catalysed by alkenylglycerophosphocholine hydrolase: tmem86b (127508699).
- sn-Glycero-3-phosphoethanolamine => 1-(1-Alkenyl)-sn-glycero-3-phosphoethanolamine. 1-(1-Alkenyl)-sn-glycero-3-phosphoethanolamine + H2O <=> Aldehyde + sn-Glycero-3-phosphoethanolamine (R03415, EC 3.3.2.2). Catalysed by alkenylglycerophosphocholine hydrolase: tmem86b.
- 1-(1-Alkenyl)-sn-glycero-3-phosphoethanolamine => O-1-Alk-1-enyl-2-acyl-sn-glycero-3-phosphoethanolamine. Acyl-CoA + 1-(1-Alkenyl)-sn-glycero-3-phosphoethanolamine <=> CoA + O-1-Alk-1-enyl-2-acyl-sn-glycero-3-phosphoethanolamine (R04413, EC 2.3.1.121). Catalysed by lysophospholipid acyltransferase: lpcat4 (127516502).
- O-1-Alk-1-enyl-2-acyl-sn-glycero-3-phosphoethanolamine => 1-(1-Alkenyl)-sn-glycero-3-phosphoethanolamine. O-1-Alk-1-enyl-2-acyl-sn-glycero-3-phosphoethanolamine + H2O <=> 1-(1-Alkenyl)-sn-glycero-3-phosphoethanolamine + Carboxylate (R07379, EC 3.1.1.4). Catalysed by secretory phospholipase A2: pla2g10 (127509195), proca1 (127495945), 127517530, 127517531, pla2g12a (127512029), pla2g12b (127525269), pla2g3 (127520664); phospholipase B1, membrane-associated: plb1 (127498944); cytosolic phospholipase A2: pla2g4ab (127502123), 127495782, 127512115, 127512273, 127512906, 127512908, 127513086, 127513088, 127513089, 127513090, 127513122, 127513529, 127498743, pla2g4f.1 (127498856), pla2g4f.2 (127498857); calcium-independent phospholipase A2: pla2g6 (127520312); HRAS-like suppressor 3: 127500645, 127525640.
- 1-(1-Alkenyl)-sn-glycero-3-phosphoethanolamine => 1-(1-Alkenyl)-sn-glycerol. 1-(1-Alkenyl)-sn-glycero-3-phosphoethanolamine + H2O <=> 1-(1-Alkenyl)-sn-glycerol + Ethanolamine phosphate (R07380, EC 3.1.4.-). Catalysed by ectonucleotide pyrophosphatase/phosphodiesterase family member 6: enpp6 (127494243).
- 1-(1-Alkenyl)-sn-glycero-3-phosphoethanolamine => 1-(1-Alkenyl)-sn-glycero-3-phosphate. 1-(1-Alkenyl)-sn-glycero-3-phosphoethanolamine + H2O <=> 1-(1-Alkenyl)-sn-glycero-3-phosphate + Ethanolamine (R07388, EC 3.1.4.39). Catalysed by ectonucleotide pyrophosphatase/phosphodiesterase family member 2: enpp2l (127500916), enpp2 (127497119); lysophospholipase D: gdpd3b (127523446), gdpd3a (127509566), gdpd1 (127495829).
- O-1-Alk-1-enyl-2-acyl-sn-glycero-3-phosphoethanolamine <=> 1-Alkenyl-2-acylglycerol. O-1-Alk-1-enyl-2-acyl-sn-glycero-3-phosphoethanolamine + CMP <=> 1-Alkenyl-2-acylglycerol + CDP-ethanolamine (R07384, EC 2.7.8.1). Catalysed by ethanolaminephosphotransferase: selenoi (127504949); choline/ethanolamine phosphotransferase: cept1a (127517422), cept1b (127520277).
- O-1-Alk-1-enyl-2-acyl-sn-glycero-3-phosphoethanolamine => 2-Acyl-1-(1-alkenyl)-sn-glycero-3-phosphate. O-1-Alk-1-enyl-2-acyl-sn-glycero-3-phosphoethanolamine + H2O <=> 2-Acyl-1-(1-alkenyl)-sn-glycero-3-phosphate + Ethanolamine (R07385, EC 3.1.4.4). Catalysed by phospholipase D1/2: si:ch211-168k14.2 (127518267), pld2 (127512353), pld1a (127498660), pld1b (127505849); phospholipase D3/4: pld3 (127499823), 127498267, 127498324.
- 1-Alkyl-2-acetyl-sn-glycerol => 2-Acetyl-1-alkyl-sn-glycero-3-phosphocholine. CDP-choline + 1-Alkyl-2-acetyl-sn-glycerol <=> CMP + 2-Acetyl-1-alkyl-sn-glycero-3-phosphocholine (R04321, EC 2.7.8.2). Catalysed by diacylglycerol cholinephosphotransferase: chpt1 (127510467); choline/ethanolamine phosphotransferase: cept1a, cept1b.
- 2-Acetyl-1-alkyl-sn-glycero-3-phosphocholine => 1-Organyl-2-lyso-sn-glycero-3-phosphocholine. 2-Acetyl-1-alkyl-sn-glycero-3-phosphocholine + H2O <=> 1-Organyl-2-lyso-sn-glycero-3-phosphocholine + Acetate (R04452, EC 3.1.1.47). Catalysed by platelet-activating factor acetylhydrolase: pla2g7 (127502080); platelet-activating factor acetylhydrolase IB subunit alpha: pafah1b1a (127495968), pafah1b1b (127503567); platelet-activating factor acetylhydrolase IB subunit beta/gamma: pafah1b3 (127497600), pafah1b2 (127512950).
- 1-Organyl-2-lyso-sn-glycero-3-phosphocholine => 2-Acetyl-1-alkyl-sn-glycero-3-phosphocholine. Acetyl-CoA + 1-Organyl-2-lyso-sn-glycero-3-phosphocholine <=> CoA + 2-Acetyl-1-alkyl-sn-glycero-3-phosphocholine (R03437, EC 2.3.1.67). Catalysed by lysophosphatidylcholine acyltransferase / lyso-PAF acetyltransferase: lpcat2 (127515394), lpcat1 (127501243), 127497962; lysophospholipid acyltransferase: lpcat4.
- 1-Organyl-2-lyso-sn-glycero-3-phosphocholine => 1-Radyl-2-acyl-sn-glycero-3-phosphocholine. Acyl-CoA + 1-Organyl-2-lyso-sn-glycero-3-phosphocholine <=> CoA + 1-Radyl-2-acyl-sn-glycero-3-phosphocholine (R03438, EC 2.3.1.23). Catalysed by lysophosphatidylcholine acyltransferase / lyso-PAF acetyltransferase: lpcat2, lpcat1, 127497962.
- 1-Radyl-2-acyl-sn-glycero-3-phosphocholine => 1-Organyl-2-lyso-sn-glycero-3-phosphocholine. 1-Radyl-2-acyl-sn-glycero-3-phosphocholine + H2O <=> 1-Organyl-2-lyso-sn-glycero-3-phosphocholine + Carboxylate (R07387, EC 3.1.1.4). Catalysed by secretory phospholipase A2: pla2g10, proca1, 127517530, 127517531, pla2g12a, pla2g12b, pla2g3; phospholipase B1, membrane-associated: plb1; cytosolic phospholipase A2: pla2g4ab, 127495782, 127512115, 127512273, 127512906, 127512908, 127513086, 127513088, 127513089, 127513090, 127513122, 127513529, 127498743, pla2g4f.1, pla2g4f.2; calcium-independent phospholipase A2: pla2g6; HRAS-like suppressor 3: 127500645, 127525640.
- 2-Acyl-1-alkyl-sn-glycero-3-phosphate => 1-Alkyl-2-acylglycerol. 2-Acyl-1-alkyl-sn-glycero-3-phosphate + H2O <=> 1-Alkyl-2-acylglycerol + Orthophosphate (R04162, EC 3.1.3.4). Catalysed by phospholipid phosphatase: plpp1a (127521298), plpp2b (127521392), plpp2a (127522888), plpp1b (127517388), plpp3 (127502687).
- 1-Alkyl-2-acylglycerol => 1-Alkyl-2-acylglycerophosphoethanolamine. CDP-ethanolamine + 1-Alkyl-2-acylglycerol <=> CMP + 1-Alkyl-2-acylglycerophosphoethanolamine (R06364, EC 2.7.8.1). Catalysed by ethanolaminephosphotransferase: selenoi; choline/ethanolamine phosphotransferase: cept1a, cept1b.
- 1-Alkyl-2-acylglycerophosphoethanolamine => O-1-Alk-1-enyl-2-acyl-sn-glycero-3-phosphoethanolamine. 1-Alkyl-2-acylglycerophosphoethanolamine + 2 Ferrocytochrome b5 + Oxygen + 2 H+ <=> O-1-Alk-1-enyl-2-acyl-sn-glycero-3-phosphoethanolamine + 2 Ferricytochrome b5 + 2 H2O (R04571, EC 1.14.19.77). Catalysed by plasmanylethanolamine desaturase: peds1a (127499693), peds1b (127517935).
- 1-Alkyl-2-acylglycerol => 1-Radyl-2-acyl-sn-glycero-3-phosphocholine. 1-Alkyl-2-acylglycerol + CDP-choline <=> 1-Radyl-2-acyl-sn-glycero-3-phosphocholine + CMP (R07389, EC 2.7.8.2). Catalysed by diacylglycerol cholinephosphotransferase: chpt1; choline/ethanolamine phosphotransferase: cept1a, cept1b.
- Acylglycerone phosphate => O-Alkylglycerone phosphate. Acylglycerone phosphate + Long-chain alcohol <=> O-Alkylglycerone phosphate + Long-chain acid anion (R04311, EC 2.5.1.26). Catalysed by alkyldihydroxyacetonephosphate synthase: agps (127519017).

## Compounds on the reference map, across all species
sn-Glycero-3-phosphocholine; Plasmenylcholine; sn-Glycero-3-phosphoethanolamine; 2-Acetyl-1-alkyl-sn-glycero-3-phosphate; 1-Alkyl-sn-glycerol; 1-Alkyl-2-acylglycerol; Acylglycerone phosphate; 1-Alkenyl-2-acylglycerol; O-Alkylglycerone phosphate; 1-Alkyl-2-acetyl-sn-glycerol; 1-Alkyl-sn-glycero-3-phosphate; 1-Organyl-2-lyso-sn-glycero-3-phosphocholine; 1-O-Alkyl-2-acetyl-3-acyl-sn-glycerol; 1-Alkyl-2-acylglycerophosphoethanolamine; 1-(1-Alkenyl)-sn-glycero-3-phosphocholine; 2-Acetyl-1-alkyl-sn-glycero-3-phosphocholine; 1-(1-Alkenyl)-sn-glycero-3-phosphoethanolamine; O-1-Alk-1-enyl-2-acyl-sn-glycero-3-phosphoethanolamine; 1-Radyl-2-acyl-sn-glycero-3-phosphocholine; 2-Acyl-1-alkyl-sn-glycero-3-phosphate; 1-(1-Alkenyl)-sn-glycerol; 1-(1-Alkenyl)-sn-glycero-3-phosphate; 2-Acyl-1-(1-alkenyl)-sn-glycero-3-phosphate; Seminolipid; Galactosyl-1-alkyl-2-acylglycerol

The pathway described above: Ether lipid metabolism - Ctenopharyngodon idella (grass carp)
KEGG pathway cide00565
Class: Metabolism > Lipid metabolism

## Modules complete in this genome
- Sulfoglycolipids biosynthesis, ceramide/1-alkyl-2-acylglycerol => sulfatide/seminolipid (M00067)

## Related pathways
- Glycerophospholipid metabolism
